Pathway: Styrene degradation - Serratia bockelmannii K-L0007
KEGG pathway sboc00643
Organism: Serratia bockelmannii K-L0007
Projected from a reference pathway through KEGG orthologs, so not all of it need apply to this organism.
Only part of this genome's gene assignments is listed here.
Class: Metabolism > Xenobiotics biodegradation and metabolism

[Reactions]
- 4-Maleylacetoacetate <=> 4-Fumarylacetoacetate (R03181, EC 5.2.1.2). Catalysed by maleylacetoacetate isomerase: maiA (ACSJLU_003366).
